Organism: Pelagovum pacificum. Proteins placed by automatic annotation (unreviewed entries).

Sub-pathway: heme A from heme O
Step 1 of 1: heme a synthase (EC 1.17.99.9). Genes: ctaA (FHY64_02790, A0A5C5GCL0)
  Fe(II)-heme o + 2 A + H2O = Fe(II)-heme a + 2 AH2 [RHEA:63388]

Pathway: heme A biosynthesis (porphyrin-containing compound metabolism) in Pelagovum pacificum.
